Integrin signaling - Herpailurus yagouaroundi (jaguarundi)
KEGG pathway pyu04518
Organism: Herpailurus yagouaroundi (jaguarundi) (Eukaryotes > Animals > Mammals > Carnivora)
The steps and any description are KEGG's general ones. This genome's genes are matched to them by orthology.

## Interactions and regulation (reference wiring, genes placed by orthology)
  Key: -> activation, -| inhibition, => induced expression, =| repressed expression, --- binding, -+- dissociation, ..> indirect effect, -/- lost interaction, ... state change.
  LAMC3 group (LAMC3, LAMB4, LAMA2, LAMA1, LAMA5, LAMA3, LAMA4, LAMB1, LAMB2, LAMB3, LAMC1, LAMC2) -> the complex of ITGB1 + ITGA3
  VCAM1 -> the complex of ITGA9 + ITGB1
  FN1 -> the complex of ITGB1 + ITGA5
  FN1 -> the complex of ITGAV + ITGB1
  COL1A2 group (COL1A2, COL1A1, COL2A1, COL4A4, COL4A3, COL4A5, COL4A6, COL4A1, COL4A2, COL6A3, COL6A5, COL6A6, COL6A2, COL6A1, COL9A3, COL9A2, COL9A1, 121033657 [COL6A]) -> the complex of ITGB1 + ITGA1
  LAMC3 group -> the complex of ITGB1 + ITGA1
  COL1A2 group -> the complex of ITGA2 + ITGB1
  LAMC3 group -> the complex of ITGA2 + ITGB1
  CHAD -> the complex of ITGA2 + ITGB1
  RELN -> the complex of ITGB1 + ITGA3
  COMP group (COMP, THBS2, THBS4, THBS1, 121026716 [THBS2S], 121026718 [THBS2S]) -> the complex of ITGB1 + ITGA3
  LAMC3 group -> the complex of ITGB1 + ITGA6
  SPP1 -> the complex of ITGA9 + ITGB1
  TNR group (TNR, TNN, TNXB, TNC) -> the complex of ITGA9 + ITGB1
  VCAM1 -> the complex of ITGB1 + ITGA4
  MADCAM1 -> the complex of ITGB1 + ITGA4
  CDH1 -> the complex of ITGAE + ITGB7
  ICAM1/ICAM2/ICAM3 -> the complex of ITGAL + ITGB2
  ICAM1 -> the complex of 121022168 [ITGAM] + ITGB2
  FGA/FGB/FGG -> the complex of 121022168 [ITGAM] + ITGB2
  FN1 -> the complex of ITGA8 + ITGB1
  VTN -> the complex of ITGA8 + ITGB1
  TNR group -> the complex of ITGA8 + ITGB1
  FBN1 -> the complex of ITGB1 + ITGA5
  DSPP -> the complex of ITGB1 + ITGA5
  SPP1 -> the complex of ITGB1 + ITGA5
  COMP group -> the complex of ITGB1 + ITGA5
  SPP1 -> the complex of ITGAV + ITGB1
  VTN -> the complex of ITGAV + ITGB1
  VTN -> the complex of ITGAV + ITGB3
  FN1 -> the complex of ITGAV + ITGB3
  VWF -> the complex of ITGAV + ITGB3
  SPP1 -> the complex of ITGAV + ITGB3
  COL1A2 group -> the complex of ITGA10 + ITGB1
  COL1A2 group -> the complex of ITGA11 + ITGB1
  LAMC3 group -> the complex of ITGB1 + ITGA7
  LAMC3 group -> the complex of ITGA6 + ITGB4
  FN1 -> the complex of ITGA4 + ITGB7
  FN1 -> the complex of ITGB1 + ITGA4
  SPP1 -> the complex of ITGB1 + ITGA4
  COMP group -> the complex of ITGB1 + ITGA4
  MADCAM1 -> the complex of ITGA4 + ITGB7
  VCAM1 -> the complex of ITGA4 + ITGB7
  ICAM1 -> the complex of 121022199 [ITGAX] + ITGB2
  FGA/FGB/FGG -> the complex of 121022199 [ITGAX] + ITGB2
  ICAM3 -> the complex of ITGAD/121025317 [ITGAD] + ITGB2
  VCAM1 -> the complex of ITGAD/121025317 [ITGAD] + ITGB2
  FGA/FGB/FGG -> the complex of ITGAD/121025317 [ITGAD] + ITGB2
  the complex of NPNT + FREM2/FREM1 + FRAS1 -> the complex of ITGA8 + ITGB1
  FN1 -> the complex of ITGA2B + ITGB3
  VWF -> the complex of ITGA2B + ITGB3
  COMP group -> the complex of ITGA2B + ITGB3
  FGA/FGB/FGG -> the complex of ITGA2B + ITGB3
  COMP group -> the complex of ITGAV + ITGB3
  VTN -> the complex of ITGAV + ITGB5
  IBSP -> the complex of ITGAV + ITGB5
  SPP1 -> the complex of ITGAV + ITGB5
  DMP1 -> the complex of ITGAV + ITGB3
  FGA/FGB/FGG -> the complex of ITGAV + ITGB3
  TGFB1 -> the complex of ITGAV + ITGB5
  SPP1 -> the complex of ITGA4 + ITGB7
  FN1 -> the complex of ITGAD/121025317 [ITGAD] + ITGB2
  VTN -> the complex of ITGA2B + ITGB3
  FN1 -> the complex of ITGB6 + ITGAV
  TNR group -> the complex of ITGB6 + ITGAV
  FN1 -> the complex of ITGB8 + ITGAV
  DSPP -> the complex of ITGB6 + ITGAV
  TGFB1 -> the complex of ITGB6 + ITGAV
  TGFB1 -> the complex of ITGB8 + ITGAV
  CHAD group (LAMC3, CHAD, COL1A2, COL1A1, COL2A1, COL4A4, COL4A3, COL4A5, COL4A6, COL4A1, COL4A2, COL6A3, COL6A5, COL6A6, COL6A2, COL6A1, COL9A3, COL9A2, COL9A1, COMP, THBS2, THBS4, FREM2, FREM1, DMP1, DSPP, FBN1, FGA, FGB, FGG, LAMB4, FN1, NPNT, LAMA2, LAMA1, TNR, TNN, TNXB, TNC, IBSP, ICAM1, ICAM2, ICAM3, LAMA5, LAMA3, LAMA4, LAMB1, LAMB2, LAMB3, LAMC1, LAMC2, RELN, SPP1, TGFB1, THBS1, VCAM1, VTN, VWF, FRAS1, MADCAM1, CDH1, 121033657 [COL6A], 121026716 [THBS2S], 121026718 [THBS2S]) -> the complex of ITGB1 group (ITGB1, ITGB2, ITGB3, ITGB4, ITGB5, ITGB6, ITGB7, ITGB8) + ITGA11 group (ITGA11, ITGA6, ITGA1, ITGA2, ITGA2B, ITGA3, ITGA4, ITGA5, ITGA7, ITGA9, ITGAD, ITGAE, ITGAL, ITGAV, ITGA10, ITGA8, 121025317 [ITGAD], 121022168 [ITGAM], 121022199 [ITGAX])
  the complex of ITGB1 group + ITGA11 group -> FLNA/FLNB; TLN1/TLN2; VCL; PXN; ACTN4/ACTN1; FERMT2/FERMT1/FERMT3; the complex of PARVA/PARVB/PARVG + LIMS1/LIMS2 + ILK; PTK2; SRC
  PXN -> ACTB/ACTG1
  VCL -> ACTB/ACTG1
  TLN1/TLN2 -> ACTB/ACTG1
  FLNA/FLNB -> ACTB/ACTG1
  the complex of PARVA/PARVB/PARVG + LIMS1/LIMS2 + ILK -> ACTB/ACTG1; ARHGEF6
  ARHGEF6 -> RAC1/RAC2/RAC3; CDC42/121017794 [CDC42]
  CDC42/121017794 [CDC42] -> ACTB/ACTG1 (indirect effect)
  RAC1/RAC2/RAC3 -> ACTB/ACTG1 (indirect effect)
  ACTN4/ACTN1 -> ACTB/ACTG1
  SRC -> PIK3R2 group (PIK3R2, PIK3R1, PIK3R3, PIK3CD, PIK3CB, PIK3CA)
  PIK3R2 group -> AKT2/AKT3/AKT1 (indirect effect)
  AKT2/AKT3/AKT1 -> MTOR (phosphorylation)
  PTK2 -> PIK3R2 group
  ILK -| GSK3B (phosphorylation)
  ILK -> AKT2/AKT3/AKT1 (phosphorylation)
  GSK3B -| CTNNB1 (phosphorylation)
  CTNNB1 -> CCND1/CCND2/CCND3 (indirect effect)
  EGF group (EGF, VEGFD, VEGFC, HGF, IGF1, PDGFA, PDGFB, PGF, PDGFD, PDGFC, VEGFA, VEGFB) -> EGFR group (EGFR, ERBB2, FLT1, IGF1R, KDR, MET, PDGFRA, PDGFRB)
  EGFR group --- NCK2
  NCK2 --- LIMS1/LIMS2

## Genes
  PIK3CD (121020585): phosphatidylinositol 4,5-bisphosphate 3-kinase catalytic subunit delta isoform isoform X1 [K00922; EC 2.7.1.153]
  PIK3CB (121033733): phosphatidylinositol 4,5-bisphosphate 3-kinase catalytic subunit beta isoform [K00922; EC 2.7.1.153]
  PIK3CA (121034018): phosphatidylinositol 4,5-bisphosphate 3-kinase catalytic subunit alpha isoform [K00922; EC 2.7.1.153]
  CTNNB1 (121033506): catenin beta-1 isoform X1 [K02105]
  PIK3R2 (121011002): phosphatidylinositol 3-kinase regulatory subunit beta [K02649]
  PIK3R1 (121014969): phosphatidylinositol 3-kinase regulatory subunit alpha isoform X1 [K02649]
  PIK3R3 (121027050): phosphatidylinositol 3-kinase regulatory subunit gamma [K02649]
  GSK3B (121036286): glycogen synthase kinase-3 beta isoform X1 [K03083; EC 2.7.11.26]
  VWF (121021991): von Willebrand factor [K03900]
  FGA (121028296): fibrinogen alpha chain [K03903]
  FGB (121028303): fibrinogen beta chain [K03904]
  FGG (121028250): fibrinogen gamma chain [K03905]
  EGF (121031012): LOW QUALITY PROTEIN: pro-epidermal growth factor [K04357]
  PDGFA (121017467): platelet-derived growth factor subunit A isoform X1 [K04359]
  EGFR (121017018): epidermal growth factor receptor [K04361; EC 2.7.10.1]
  PDGFRA (121035565): platelet-derived growth factor receptor alpha [K04363; EC 2.7.10.1]
  RAC1 (121017559): ras-related C3 botulinum toxin substrate 1 isoform X1 [K04392]
  121017794: cell division control protein 42 homolog [K04393]
  CDC42 (121022813): cell division control protein 42 homolog isoform X1 [K04393]
  FLNA (121025062): filamin-A isoform X1 [K04437]
  AKT2 (121011444): RAC-beta serine/threonine-protein kinase isoform X1 [K04456; EC 2.7.11.1]
  AKT3 (121015111): RAC-gamma serine/threonine-protein kinase isoform X1 [K04456; EC 2.7.11.1]
  AKT1 (121032358): RAC-alpha serine/threonine-protein kinase isoform X1 [K04456; EC 2.7.11.1]
  CCND1 (121023852): G1/S-specific cyclin-D1 isoform X1 [K04503]
  COMP (121011033): cartilage oligomeric matrix protein [K04659]
  THBS2 (121013178): thrombospondin-2 [K04659]
  THBS4 (121013927): thrombospondin-4 [K04659]
  121026716: LOW QUALITY PROTEIN: thrombospondin-3-like [K04659]
  121026718: thrombospondin-3 isoform X1 [K04659]
  ERBB2 (121044914): receptor tyrosine-protein kinase erbB-2 isoform X1 [K05083; EC 2.7.10.1]
  IGF1R (121042474): insulin-like growth factor 1 receptor isoform X1 [K05087; EC 2.7.10.1]
  PDGFRB (121045013): platelet-derived growth factor receptor beta isoform X1 [K05089; EC 2.7.10.1]
  FLT1 (121012786): vascular endothelial growth factor receptor 1 [K05096; EC 2.7.10.1]
  KDR (121035518): vascular endothelial growth factor receptor 2 isoform X1 [K05098; EC 2.7.10.1]
  MET (121028446): hepatocyte growth factor receptor isoform X1 [K05099; EC 2.7.10.1]
  VEGFA (121029504): vascular endothelial growth factor A [K05448]
  VEGFD (121025662): vascular endothelial growth factor D [K05449]
  VEGFC (121039641): vascular endothelial growth factor C [K05449]
  PDGFD (121020761): platelet-derived growth factor D isoform X1 [K05450]
  PDGFC (121028117): platelet-derived growth factor C [K05450]
  IGF1 (121040524): insulin-like growth factor I isoform X1 [K05459]
  HGF (121028796): hepatocyte growth factor isoform X1 [K05460]
  LAMC1 (121011824): laminin subunit gamma-1 [K05635]
  LAMB1 (121028897): laminin subunit beta-1 [K05636]
  LAMA2 (121013479): laminin subunit alpha-2 [K05637]
  LAMA1 (121033166): laminin subunit alpha-1 [K05637]
  CDH1 (121009705): cadherin-1 [K05689]
  ACTB (121017536): actin, cytoplasmic 1 [K05692]
  ACTG1 (121018052): actin, cytoplasmic 2 [K05692]
  ACTN4 (121011499): alpha-actinin-4 isoform X1 [K05699]
  ACTN1 (121031963): alpha-actinin-1 isoform X1 [K05699]
  VCL (121036807): vinculin isoform X1 [K05700]
  SRC (121012223): proto-oncogene tyrosine-protein kinase Src isoform X1 [K05704; EC 2.7.10.2]
  FN1 (121031029): fibronectin isoform X1 [K05717]
  ITGAL (121022236): integrin alpha-L isoform X1 [K05718]
  ITGB1 (121014630): integrin beta-1 isoform X1 [K05719]
  PTK2 (121043038): focal adhesion kinase 1 isoform X1 [K05725; EC 2.7.10.2]
  ARHGEF6 (121025806): rho guanine nucleotide exchange factor 6 isoform X1 [K05729]
  PXN (121010235): paxillin isoform X1 [K05760]
  COL1A2 (121028725): collagen alpha-2(I) chain isoform X1 [K06236]
  COL1A1 (121044798): collagen alpha-1(I) chain isoform X1 [K06236]
  COL4A4 (121014479): collagen alpha-4(IV) chain isoform X1 [K06237]
  COL4A3 (121014480): collagen alpha-3(IV) chain-like isoform X1 [K06237]
  COL4A5 (121025749): collagen alpha-5(IV) chain isoform X1 [K06237]
  COL4A6 (121025762): collagen alpha-6(IV) chain-like isoform X1 [K06237]
  COL4A1 (121037646): collagen alpha-1(IV) chain [K06237]
  COL4A2 (121037709): collagen alpha-2(IV) chain [K06237]
  COL6A3 (121014377): collagen alpha-3(VI) chain isoform X1 [K06238]
  121033657: collagen alpha-4(VI) chain-like isoform X1 [K06238]
  COL6A5 (121033659): collagen alpha-5(VI) chain isoform X1 [K06238]
  COL6A6 (121033660): collagen alpha-6(VI) chain [K06238]
  COL6A2 (121035838): collagen alpha-2(VI) chain isoform X1 [K06238]
  COL6A1 (121035839): collagen alpha-1(VI) chain [K06238]
  LAMA5 (121019932): laminin subunit alpha-5 [K06240]
  LAMA3 (121033084): laminin subunit alpha-3 isoform X1 [K06240]
  LAMA4 (121029920): laminin subunit alpha-4 isoform X1 [K06241]
  LAMB2 (121011180): laminin subunit beta-2 isoform X1 [K06243]
  LAMB3 (121011719): laminin subunit beta-3 [K06244]
  LAMB4 (121028898): laminin subunit beta-4 [K06245]
  LAMC2 (121011826): laminin subunit gamma-2 [K06246]
  LAMC3 (121034375): laminin subunit gamma-3 [K06247]
  CHAD (121025897): chondroadherin [K06248]
  RELN (121028845): reelin isoform X1 [K06249; EC 3.4.21.-]
  SPP1 (121032847): osteopontin isoform X1 [K06250]
  VTN (121017185): vitronectin [K06251]
  TNR (121011911): tenascin-R isoform X1 [K06252]
  TNN (121011915): tenascin-N [K06252]
  TNXB (121022329): LOW QUALITY PROTEIN: tenascin-X [K06252]
  TNC (121034886): tenascin isoform X1 [K06252]
  IBSP (121032895): integrin binding sialoprotein [K06253]
  TLN1 (121034638): talin-1 isoform X1 [K06271]
  TLN2 (121041796): talin-2 isoform X1 [K06271]
  ILK (121021126): integrin-linked protein kinase isoform X1 [K06272; EC 2.7.11.1]
  PARVA (121018202): alpha-parvin isoform X1 [K06275]
  PARVB (121040200): beta-parvin isoform X1 [K06275]
  PARVG (121040996): gamma-parvin-like [K06275]
  121022168: integrin alpha-M-like isoform X1 [K06461]
  121022199: integrin alpha X [K06462]
  ITGB2 (121035856): integrin beta-2 isoform X1 [K06464]
  ITGA2B (121045100): integrin alpha-IIb [K06476]
  ITGA1 (121044475): integrin alpha-1 [K06480]
  ITGA2 (121044484): integrin alpha-2 [K06481]
  ITGA3 (121044805): integrin alpha-3 isoform X1 [K06482]
  ITGA4 (121030775): integrin alpha-4 isoform X1 [K06483]
  ITGA5 (121038440): integrin alpha-5 [K06484]
  ITGA6 (121030700): integrin alpha-6 isoform X1 [K06485]
  ICAM3 (121013972): intercellular adhesion molecule 3 [K06486]
  ITGAV (121030799): integrin alpha-V [K06487]
  ICAM1 (121013964): intercellular adhesion molecule 1 isoform X1 [K06490]
  ITGB3 (121020145): integrin beta-3 [K06493]
  ICAM2 (121015271): intercellular adhesion molecule 2 [K06523]
  ITGAE (121017356): integrin alpha-E isoform X1 [K06524]
  ITGB4 (121017923): integrin beta-4 isoform X1 [K06525]
  VCAM1 (121027565): vascular cell adhesion protein 1 isoform X1 [K06527]
  ITGA7 (121040972): LOW QUALITY PROTEIN: integrin alpha-7 [K06583]
  ITGA8 (121014604): integrin alpha-8 [K06584]
  ITGA9 (121033454): integrin alpha-9 isoform X1 [K06585]
  ITGA10 (121021803): integrin alpha-10 isoform X1 [K06586]
  ITGA11 (121041896): integrin alpha-11 [K06587]
  ITGB5 (121036354): integrin beta-5 isoform X1 [K06588]
  ITGB6 (121030602): integrin beta-6 isoform X1 [K06589]
  ITGB7 (121038496): LOW QUALITY PROTEIN: integrin beta-7 [K06590]
  ITGB8 (121028649): integrin beta-8 [K06591]
  ITGAD (121022992): integrin alpha-D isoform X1 [K06594]
  121025317: integrin alpha D [K06594]
  MADCAM1 (121021884): mucosal vascular addressin cell adhesion molecule 1 [K06779]
  NPNT (121031619): nephronectin [K06824]
  FBN1 (121041667): fibrillin-1 [K06825]
  MTOR (121021042): serine/threonine-protein kinase mTOR isoform X1 [K07203; EC 2.7.11.1]
  RAC2 (121040395): ras-related C3 botulinum toxin substrate 2 isoform X1 [K07860]
  RAC3 (121018087): ras-related C3 botulinum toxin substrate 3 [K07861]
  COL9A3 (121020018): collagen alpha-3(IX) chain [K08131]
  COL9A2 (121026924): collagen alpha-2(IX) chain [K08131]
  COL9A1 (121029643): collagen alpha-1(IX) chain [K08131]
  CCND2 (121021950): G1/S-specific cyclin-D2 [K10151]
  CCND3 (121029442): G1/S-specific cyclin-D3 isoform X1 [K10152]
  TGFB1 (121018482): transforming growth factor beta-1 proprotein isoform X1 [K13375]
  THBS1 (121041482): thrombospondin-1 [K16857]
  VEGFB (121023732): vascular endothelial growth factor B [K16858]
  PGF (121032059): placenta growth factor isoform X1 [K16859]
  FERMT1 (121012468): kindlin 1 [K17082]
  FERMT2 (121031775): kindlin 2 [K17083]
  FERMT3 (121023938): fermitin family homolog 3 [K17084]
  PDGFB (121040328): platelet-derived growth factor subunit B isoform X1 [K17386]
  COL2A1 (121038661): collagen alpha-1(II) chain isoform X1 [K19719]
  NCK2 (121016467): cytoplasmic protein NCK2 [K19862]
  DMP1 (121032870): dentin matrix acidic phosphoprotein 1 [K23328]
  LIMS1 (121016483): LIM and senescent cell antigen-like-containing domain protein 1/2 [K23354]
  LIMS2 (121030392): LIM and senescent cell antigen-like-containing domain protein 1/2 [K23354]
  FRAS1 (121033814): extracelluar matrix protein FRAS1 [K23379]
  FREM2 (121012875): FRAS1-related extracelluar matrix protein 1/2 [K23380]
  FREM1 (121034480): FRAS1-related extracelluar matrix protein 1/2 [K23380]
  DSPP (121038785): dentin sialophosphoprotein [K23573]
  FLNB (121016805): filamin-B isoform X1 [K27392]
